Organism: Elaeis guineensis
Source: MapMan bin assignment (PLAZA 5.0)

Genes assigned to this bin (2):
- p5.00_sc00062_p0002
- p5.00_sc02168_p0002

MapMan bin: Cytoskeleton organisation > actin and tubulin folding > post-CCT Tubulin folding pathway > TFC tubulin folding cofactors > cofactor (TFC-B)
Identifier: 20.3.3.1.2
Parent bin: Cytoskeleton organisation > actin and tubulin folding > post-CCT Tubulin folding pathway > TFC tubulin folding cofactors
